Organism: Acetobacter orleanensis. Proteins placed by automatic annotation (unreviewed entries).

Member: ribonucleoside-diphosphate reductase (EC 1.17.4.1). Genes: AOR01nite_02380 (A0A4Y3TFS2), AOR01nite_02370 (A0A4Y3TLC9)
  a 2'-deoxyribonucleoside 5'-diphosphate + [thioredoxin]-disulfide + H2O = a ribonucleoside 5'-diphosphate + [thioredoxin]-dithiol [RHEA:23252]

Pathway: DNA replication (genetic information processing) in Acetobacter orleanensis.
